AGORA2 Herbaspirillum huttiense NFYY 53159: Terpenoid backbone biosynthesis
Organism: Herbaspirillum huttiense NFYY 53159
18 reactions and 11 genes.
Reactions are grouped by the subsystem they have in other AGORA2 strains.

1. 1-deoxy-D-xylulose 5-phosphate synthase (DXPS), EC 4.1.3.37
   Glyceraldehyde 3-phosphate + H+ + Pyruvate → CO2 + 1-deoxy-D-xylulose 5-phosphate  (cytoplasm)
   Genes: Herbaspirillum_huttiense_NFYY_53159__.RAST.CDS.4061

2. 1-deoxy-D-xylulose reductoisomerase, reversible (DXPRIr), EC 1.1.1.267
   1-deoxy-D-xylulose 5-phosphate + H+ + NADPH ⇌ 2-C-methyl-D-erythritol 4-phosphate + NADP+  (cytoplasm)
   Genes: Herbaspirillum_huttiense_NFYY_53159__.RAST.CDS.2370

3. 2-C-methyl-D-erythritol 4-phosphate cytidylyltransferase (MEPCT), EC 2.7.7.60
   2-C-methyl-D-erythritol 4-phosphate + CTP + H+ → 4-(cytidine 5-diphospho)-2-C-methyl-D-erythritol + Diphosphate  (cytoplasm)
   Genes: Herbaspirillum_huttiense_NFYY_53159__.RAST.CDS.3220

4. 4-(cytidine 5-diphospho)-2-C-methyl-D-erythritol kinase (CDPMEK), EC 2.7.1.148
   4-(cytidine 5-diphospho)-2-C-methyl-D-erythritol + ATP → 2-phospho-4-(cytidine 5-diphospho)-2-C-methyl-D-erythritol + ADP + H+  (cytoplasm)
   Genes: Herbaspirillum_huttiense_NFYY_53159__.RAST.CDS.4163

5. 2-C-methyl-D-erythritol 2,4-cyclodiphosphate synthase (MECDPS), EC 4.6.1.12
   2-phospho-4-(cytidine 5-diphospho)-2-C-methyl-D-erythritol → 2-C-methyl-D-erythritol 2,4-cyclodiphosphate + CMP  (cytoplasm)
   Genes: Herbaspirillum_huttiense_NFYY_53159__.RAST.CDS.3221

6. 2C-methyl-D-erythritol 2,4 cyclodiphosphate dehydratase (MECDPDH2), EC 1.17.7.1
   2-C-methyl-D-erythritol 2,4-cyclodiphosphate + NADH → 1-hydroxy-2-methyl-2-(E)-butenyl 4-diphosphate + H2O + NAD+  (cytoplasm)
   Genes: Herbaspirillum_huttiense_NFYY_53159__.RAST.CDS.3143

7. 1-hydroxy-2-methyl-2-(E)-butenyl 4-diphosphate reductase (dmpp) (DMPPS), EC 1.17.1.2
   1-hydroxy-2-methyl-2-(E)-butenyl 4-diphosphate + H+ + NADH → Dimethylallyl diphosphate + H2O + NAD+  (cytoplasm)
   Genes: Herbaspirillum_huttiense_NFYY_53159__.RAST.CDS.1204

8. 4-hydroxy-3-methylbut-2-enyl diphosphate reductase (NADP), reversible (DMPPS2r), EC 1.17.1.2
   1-hydroxy-2-methyl-2-(E)-butenyl 4-diphosphate + H+ + NADPH ⇌ Dimethylallyl diphosphate + H2O + NADP+  (cytoplasm)
   Genes: Herbaspirillum_huttiense_NFYY_53159__.RAST.CDS.1204

9. 1-hydroxy-2-methyl-2-(E)-butenyl 4-diphosphate reductase (ipdp) (IPDPS), EC 1.17.1.2
   1-hydroxy-2-methyl-2-(E)-butenyl 4-diphosphate + H+ + NADH → H2O + Isopentenyl diphosphate + NAD+  (cytoplasm)
   Genes: Herbaspirillum_huttiense_NFYY_53159__.RAST.CDS.1204

10. geranylgeranyltranstransferase (GGTT), EC 2.5.1.81
   2-trans,6-trans,10-trans-geranylgeranyl diphosphate(3-) + Isopentenyl diphosphate → all-trans-Pentaprenyl diphosphate + Diphosphate  (cytoplasm)
   Genes: Herbaspirillum_huttiense_NFYY_53159__.RAST.CDS.426

11. trans-pentaprenyltranstransferase (PPTT), EC 2.5.1.90
   Isopentenyl diphosphate + all-trans-Pentaprenyl diphosphate → all-trans-Hexaprenyl diphosphate + Diphosphate  (cytoplasm)
   Genes: Herbaspirillum_huttiense_NFYY_53159__.RAST.CDS.426

12. trans-hexaprenyltranstransferase (HEXTT), EC 2.5.1.30
   all-trans-Hexaprenyl diphosphate + Isopentenyl diphosphate → all-trans-Heptaprenyl diphosphate + Diphosphate  (cytoplasm)
   Genes: Herbaspirillum_huttiense_NFYY_53159__.RAST.CDS.426

13. all-trans-Heptaprenyltransferase (HETT), EC 2.5.1.90
   all-trans-Heptaprenyl diphosphate + Isopentenyl diphosphate → all-trans-Octaprenyl diphosphate + Diphosphate  (cytoplasm)
   Genes: Herbaspirillum_huttiense_NFYY_53159__.RAST.CDS.426

14. isopentenyl-diphosphateNAD(P)+ oxidoreductase (IPDPS2), EC 1.17.1.2
   1-hydroxy-2-methyl-2-(E)-butenyl 4-diphosphate + H+ + NADPH → H2O + Isopentenyl diphosphate + NADP+  (cytoplasm)
   Genes: Herbaspirillum_huttiense_NFYY_53159__.RAST.CDS.1204

15. geranylgeranyltransferase (GGT), EC 2.5.1.32
   2 2-trans,6-trans,10-trans-geranylgeranyl diphosphate(3-) ⇌ Prephytoene diphosphate + Diphosphate  (cytoplasm)
   Genes: Herbaspirillum_huttiense_NFYY_53159__.RAST.CDS.2861 or Herbaspirillum_huttiense_NFYY_53159__.RAST.CDS.2859

16. geranylgeranyltransferase (PPHTDK), EC 2.5.1.32
   Prephytoene diphosphate ⇌ Phytoene + Diphosphate  (cytoplasm)
   Genes: Herbaspirillum_huttiense_NFYY_53159__.RAST.CDS.2861 or Herbaspirillum_huttiense_NFYY_53159__.RAST.CDS.2859

17. geranylgeranyltransferase (PPHTDT), EC 2.5.1.32
   Prephytoene diphosphate ⇌ 15-cis-Phytoene + Diphosphate  (cytoplasm)
   Genes: Herbaspirillum_huttiense_NFYY_53159__.RAST.CDS.2859 or Herbaspirillum_huttiense_NFYY_53159__.RAST.CDS.2861

18. solanesyl-diphosphate:4-hydroxybenzoate nonaprenyltransferase (SDPNPT)
   4-hydroxybenzoate + all-trans-Nonaprenyl diphosphate; solanesyl diphosphate ⇌ Nonaprenyl-4-hydroxybenzoate + Diphosphate  (cytoplasm)
   Genes: Herbaspirillum_huttiense_NFYY_53159__.RAST.CDS.4026

Genes: Herbaspirillum_huttiense_NFYY_53159__.RAST.CDS.4163, Herbaspirillum_huttiense_NFYY_53159__.RAST.CDS.1204, Herbaspirillum_huttiense_NFYY_53159__.RAST.CDS.2370, Herbaspirillum_huttiense_NFYY_53159__.RAST.CDS.4061, Herbaspirillum_huttiense_NFYY_53159__.RAST.CDS.2861, Herbaspirillum_huttiense_NFYY_53159__.RAST.CDS.2859, Herbaspirillum_huttiense_NFYY_53159__.RAST.CDS.426, Herbaspirillum_huttiense_NFYY_53159__.RAST.CDS.3143, Herbaspirillum_huttiense_NFYY_53159__.RAST.CDS.3221, Herbaspirillum_huttiense_NFYY_53159__.RAST.CDS.3220, Herbaspirillum_huttiense_NFYY_53159__.RAST.CDS.4026